Nucleotide excision repair - Branchiostoma floridae (Florida lancelet)
KEGG pathway bfo03420
Organism: Branchiostoma floridae (Florida lancelet) (Eukaryotes > Animals > other Chordates > Cephalochordates)
Projected from a reference pathway through KEGG orthologs, so not all of it need apply to this organism.
Class: Genetic Information Processing > Replication and repair

Genes
- 118419573: RING-box protein 1 [K03868; EC 2.3.2.32]
- 118428327: cullin-4A-like isoform X1 [K10609]
- 118414478: DNA damage-binding protein 1-like isoform X1 [K10610]
- 118430317: DNA damage-binding protein 2-like [K10140]
- 118416271: DNA repair protein complementing XP-C cells-like [K10838]
- 118431500: UV excision repair protein RAD23 homolog A-like [K10839]
- 118431422: DNA excision repair protein ERCC-8-like isoform X1 [K10570]
- 118429045: DNA excision repair protein ERCC-6-like [K10841]
- 118414169: UV-stimulated scaffold protein A-like [K23720]
- 118427626: DNA-directed RNA polymerase II subunit RPB1-like [K03006; EC 2.7.7.6]
- 118413374: DNA-directed RNA polymerase II subunit RPB2 [K03010; EC 2.7.7.6]
- 118415678: DNA-directed RNA polymerase II subunit RPB3-like [K03011]
- 118430538: DNA-directed RNA polymerase II subunit RPB4 [K03012]
- 118411835: DNA-directed RNA polymerases I, II, and III subunit RPABC1 [K03013]
- 118422485: DNA-directed RNA polymerases I, II, and III subunit RPABC2-like [K03014]
- 118425399: DNA-directed RNA polymerase II subunit RPB7 [K03015]
- 118430028: DNA-directed RNA polymerases I, II, and III subunit RPABC3 [K03016]
- 118426364: DNA-directed RNA polymerase II subunit RPB9-like [K03017]
- 118413271: DNA-directed RNA polymerases I, II, and III subunit RPABC5 [K03007]
- 118407354: DNA-directed RNA polymerase II subunit RPB11-a [K03008]
- 118409629: uncharacterized protein LOC118409629 [K21987]
- 118410199: cyclin-dependent kinase 7-like [K02202; EC 2.7.11.22, 2.7.11.23]
- 118415800: CDK-activating kinase assembly factor MAT1-like [K10842]
- 118420316: cyclin-H-like [K06634]
- 118424022: general transcription and DNA repair factor IIH helicase subunit XPB-like [K10843; EC 5.6.2.4]
- 118415453: general transcription and DNA repair factor IIH helicase subunit XPD-like [K10844; EC 5.6.2.3]
- 118414424: general transcription factor IIH subunit 1-like [K03141]
- 118430593: general transcription factor IIH subunit 2-like [K03142]
- 118425632: general transcription factor IIH subunit 3-like isoform X1 [K03143]
- 118420742: general transcription factor IIH subunit 4-like [K03144]
- 118426869: DNA repair protein complementing XP-G cells homolog [K10846]
- 118409598: DNA repair protein complementing XP-A cells homolog [K10847]
- 118425253: replication protein A 70 kDa DNA-binding subunit-like isoform X1 [K07466]
- 118410252: replication protein A 32 kDa subunit-like [K10739]
- 118423957: replication protein A 14 kDa subunit-like [K10740]
- 118423869: DNA repair endonuclease XPF-like [K10848; EC 3.1.-.-]
- 118429471: DNA excision repair protein ERCC-1-like [K10849]
- 118414289: DNA polymerase delta catalytic subunit-like [K02327; EC 2.7.7.7]
- 118429771: DNA polymerase delta subunit 2-like [K02328]
- 118427403: DNA polymerase delta subunit 3-like [K03504]
- 118425816: DNA polymerase delta subunit 4-like [K03505]
- 118405649: DNA polymerase epsilon catalytic subunit A-like [K02324; EC 2.7.7.7]
- 118422229: DNA polymerase epsilon subunit 2-like [K02325; EC 2.7.7.7]
- 118426907: DNA polymerase epsilon subunit 3-like [K02326; EC 2.7.7.7]
- 118432449: DNA polymerase epsilon subunit 4-like [K03506; EC 2.7.7.7]
- 118412518: proliferating cell nuclear antigen [K04802]
- 118412821: proliferating cell nuclear antigen-like isoform X1 [K04802]
- 118404821: replication factor C subunit 1-like [K10754]
- 118425554: replication factor C subunit 2-like [K10755]
- 118427207: replication factor C subunit 4-like [K10755]
- 118425950: replication factor C subunit 5-like [K10756]
- 118419930: replication factor C subunit 3-like [K10756]
- 118428549: DNA ligase 1-like [K10747; EC 6.5.1.1, 6.5.1.6, 6.5.1.7]
